IMP biosynthesis via salvage pathway in Tistrella mobilis KA081020-065

Class: Purine metabolism. Proteins placed by automatic annotation (unreviewed entries).

Sub-pathway: IMP from hypoxanthine
Step 1 of 1: hypoxanthine phosphoribosyltransferase (EC 2.4.2.8). Genes: TMO_0129 (I3TGT0)
  IMP + diphosphate = hypoxanthine + 5-phospho-alpha-D-ribose 1-diphosphate [RHEA:17973]
  GMP + diphosphate = guanine + 5-phospho-alpha-D-ribose 1-diphosphate [RHEA:25424]
